Valine, leucine, and isoleucine metabolism in Paenibacillus stellifer DSM 14472
Subsystem of EMBL GEMs Paenibacillus stellifer DSM 14472, a genome-scale metabolic model of Paenibacillus stellifer DSM 14472. It holds 19 reactions and 16 genes.
The model file names no subsystems; reactions are grouped by the subsystem or pathway that their identifiers have in BiGG, VMH, KEGG or MetaCyc, so a group may be only a fragment of its pathway.

1. 3-hydroxyisobutyryl-CoA hydrolase, EC 3.1.2.4
   H2O + (S)-3-Hydroxyisobutyryl-CoA → CoA + H+ + 3-Hydroxy-2-methylpropanoate  (cytosol)

2. Acetolactate synthase, EC 2.2.1.6
   H+ + 2 Pyruvate → (S)-2-Acetolactate + CO2  (cytosol)
   Genes: WP_084065431.1 or (WP_038694423.1 and WP_038694424.1) or (WP_038694424.1 and WP_084065431.1)

3. Ketol-acid reductoisomerase (2,3-dihydroxy-3-methylbutanoate), EC 1.1.1.86
   (R)-2,3-Dihydroxy-3-methylbutanoate + NADP+ ⇌ (S)-2-Acetolactate + H+ + NADPH  (cytosol)
   Genes: WP_038694425.1

4. Acyl CoA dehydrogenase  isobutyryl CoA, EC 1.3.99.2
   O2 + 2 Isobutyryl-CoA → 2 H2O + 2 2-Methylprop-2-enoyl-CoA  (cytosol)

5. Dihydroxy-acid dehydratase (2,3-dihydroxy-3-methylbutanoate), EC 4.2.1.9
   (R)-2,3-Dihydroxy-3-methylbutanoate → 3-Methyl-2-oxobutanoate + H2O  (cytosol)
   Genes: WP_038692942.1 or WP_038693457.1 or WP_038694628.1

6. 2-isopropylmalate synthase, EC 2.3.3.13
   3-Methyl-2-oxobutanoate + Acetyl-CoA + H2O → 3-Carboxy-3-hydroxy-4-methylpentanoate + CoA + H+  (cytosol)
   Genes: WP_038694426.1 or WP_038695169.1 or WP_052098218.1

7. 2-isopropylmalate hydratase, EC 4.2.1.33
   2-Isopropylmaleate + H2O ⇌ 3-Carboxy-3-hydroxy-4-methylpentanoate  (cytosol)
   Genes: WP_038696968.1 or (WP_038696966.1 and WP_038696968.1)

8. Valine dehydrogenase, EC 1.4.1.23, 1.4.1.9
   H2O + NAD+ + L-Valine ⇌ 3-Methyl-2-oxobutanoate + H+ + NADH + Ammonium  (cytosol)
   Genes: WP_038693996.1

9. Valine transaminase, EC 2.6.1.6
   2-Oxoglutarate + L-Valine ⇌ 3-Methyl-2-oxobutanoate + L-Glutamate  (cytosol)
   Genes: WP_038697955.1

10. Isoleucine transaminase, EC 2.6.1.42
   2-Oxoglutarate + L-Isoleucine ⇌ (S)-3-Methyl-2-oxopentanoate + L-Glutamate  (cytosol)
   Genes: WP_038697955.1

11. Leucine transaminase, EC 2.6.1.67
   2-Oxoglutarate + L-Leucine ⇌ 4-Methyl-2-oxopentanoate + L-Glutamate  (cytosol)
   Genes: WP_038697955.1

12. L leucine dehydrogenase, EC 1.4.1.9
   H2O + L-Leucine + NAD+ ⇌ 4-Methyl-2-oxopentanoate + H+ + NADH + Ammonium  (cytosol)
   Genes: WP_038693996.1

13. 3-isopropylmalate dehydrogenase, EC 1.1.1.85
   3-Carboxy-2-hydroxy-4-methylpentanoate + NAD+ → 3-Carboxy-4-methyl-2-oxopentanoate + H+ + NADH  (cytosol)
   Genes: WP_038694431.1

14. 2-Oxo-4-methyl-3-carboxypentanoate decarboxylation, EC 1.1.1.85
   3-Carboxy-4-methyl-2-oxopentanoate + H+ → 4-Methyl-2-oxopentanoate + CO2  (cytosol)
   Genes: none (spontaneous)

15. 3-isopropylmalate dehydratase, EC 4.2.1.33
   3-Carboxy-2-hydroxy-4-methylpentanoate ⇌ 2-Isopropylmaleate + H2O  (cytosol)
   Genes: WP_038696968.1 or (WP_038696966.1 and WP_038696968.1)

16. L-threonine deaminase, EC 4.3.1.19
   L-Threonine → 2-Oxobutanoate + Ammonium  (cytosol)
   Genes: WP_038700091.1

17. 2-aceto-2-hydroxybutanoate synthase, EC 2.2.1.6
   2-Oxobutanoate + H+ + Pyruvate → (S)-2-Aceto-2-hydroxybutanoate + CO2  (cytosol)
   Genes: (WP_038694423.1 and WP_038694424.1) or (WP_038694424.1 and WP_084065431.1)

18. Ketol-acid reductoisomerase (2-Acetolactate), EC 1.1.1.86
   (S)-2-Aceto-2-hydroxybutanoate + H+ + NADPH ⇌ (R)-2,3-Dihydroxy-3-methylpentanoate + NADP+  (cytosol)
   Genes: WP_038694425.1

19. Dihydroxy-acid dehydratase (2,3-dihydroxy-3-methylpentanoate), EC 4.2.1.9
   (R)-2,3-Dihydroxy-3-methylpentanoate → (S)-3-Methyl-2-oxopentanoate + H2O  (cytosol)
   Genes: WP_038692942.1 or WP_038693457.1 or WP_038694628.1